Transcriptional Regulation by E2F6

Organism: Canis familiaris
Source: Reactome R-CFA-8953750; GO: negative regulation of G0 to G1 transition (GO:0070317)

Inferred computationally, by protein orthology, from the curated human pathway; names of forms and residue numbers follow that pathway's proteins.

PMID: 9501179, 21596310, 12909625, 12004135, 9704927, 23954429, 27160911, 9689056, 15574595, 12101104

Part of: Generic Transcription Pathway

Steps, following the curated links (steps without a link are placed after those that make their inputs):

Reaction 1: E2F6 binds TFDP1
Reaction: E2F6 + TFDP1 → E2F6:TFDP1
Location: nucleoplasm
Where:
  E2F6:TFDP1 = complex of E2F6, TFDP1
PMID: 9501179, 12004135, 9704927, 9689056
Next: step 5, step 8, step 2

Reaction 2: E2F6:TFDP1 binds to MGA:MAX
Reaction: E2F6:TFDP1 + MGA:MAX → E2F6:TFDP1:MGA:MAX
Location: nucleoplasm
Where:
  MGA:MAX = complex of MGA, MAX
  E2F6:TFDP1:MGA:MAX = complex of E2F6:TFDP1, MGA:MAX
PMID: 12004135
Next: step 3

Reaction 3: EHMT1:EHMT2 complex binds E2F6.com-1 core
Reaction: EHMT1:EHMT2 + E2F6:TFDP1:MGA:MAX → E2F6:TFDP1:MGA:MAX:EHMT1:EHMT2
Location: nucleoplasm
Where:
  EHMT1:EHMT2 = complex of EHMT2, EHMT1
  E2F6:TFDP1:MGA:MAX:EHMT1:EHMT2 = complex of EHMT1:EHMT2, E2F6:TFDP1:MGA:MAX
PMID: 12004135
Next: step 4

Reaction 4: CBX3 and PRC1.6 associate with E2F6.com-1
Reaction: CBX3 + E2F6:TFDP1:MGA:MAX:EHMT1:EHMT2 + PRC1.6 (PCGF6:L3MBTL2:RING1,RNF2:YAF2) → E2F6:TFDP1:MGA:MAX:EHMT1:EHMT2:CBX3:PRC1.6
Location: nucleoplasm
Where:
  PRC1.6 (PCGF6:L3MBTL2:RING1,RNF2:YAF2) = complex of PCGF6, YAF2, L3MBTL2, RING1,RNF2
  RING1,RNF2 = any of RING1, RNF2
  E2F6:TFDP1:MGA:MAX:EHMT1:EHMT2:CBX3:PRC1.6 = complex of CBX3, E2F6:TFDP1:MGA:MAX:EHMT1:EHMT2, PRC1.6 (PCGF6:L3MBTL2:RING1,RNF2:YAF2)
PMID: 12004135

Reaction 5: E2F6:TFDP1 binds EPC1
Reaction: EPC1 + E2F6:TFDP1 → E2F6:TFDP1:EPC1
Location: nucleoplasm
Where:
  E2F6:TFDP1:EPC1 = complex of EPC1, E2F6:TFDP1
PMID: 15536069
Next: step 6

Reaction 6: E2F6:TFDP1:EPC1 binds the PRC2 complex
Reaction: PRC2 (EZH2) Core + E2F6:TFDP1:EPC1 → E2F6:TFDP1:EPC1:PRC2 (EZH2) core
Location: nucleoplasm
Where:
  PRC2 (EZH2) Core = complex of Ghost homologue of RBBP4,7, EED, EZH2, SUZ12
  E2F6:TFDP1:EPC1:PRC2 (EZH2) core = complex of PRC2 (EZH2) Core, E2F6:TFDP1:EPC1
PMID: 15536069

Reaction 7: E2F6 binds TFDP2
Reaction: E2F6 + TFDP2 → E2F6:TFDP2
Location: nucleoplasm
Where:
  E2F6:TFDP2 = complex of E2F6, TFDP2
PMID: 9501179, 9689056
Next: step 8

Reaction 8: E2F6 binds the PRC1 complex
Reaction: PRC1 (BMI1,PCGF2:RYBP:RING1:PHC1,PHC3) + E2F6:(TFDP1,TFDP2) → E2F6:(TFDP1,TFDP2):PRC1 (BMI1,PCGF2:RYBP:RING1:PHC1,PHC3)
Location: nucleoplasm
Where:
  PRC1 (BMI1,PCGF2:RYBP:RING1:PHC1,PHC3) = complex of PHC1,PHC3, RING1, RYBP, BMI1,PCGF2
  PHC1,PHC3 = any of PHC1, PHC3
  BMI1,PCGF2 = any of BMI1 (COMMD3), PCGF2
  E2F6:(TFDP1,TFDP2) = any of E2F6:TFDP1, E2F6:TFDP2
  E2F6:(TFDP1,TFDP2):PRC1 (BMI1,PCGF2:RYBP:RING1:PHC1,PHC3) = complex of PRC1 (BMI1,PCGF2:RYBP:RING1:PHC1,PHC3), E2F6:(TFDP1,TFDP2)
PMID: 11171983, 17001316

Reaction 9: CHEK1 phosphorylates E2F6
Reaction: ATP + E2F6 → ADP + p-S12-E2F6
Location: nucleoplasm
Enzyme or catalyst: p-S317,S345-CHEK1, protein serine/threonine kinase activity (EC 2.7.11.-)
Where:
  p-S12-E2F6: with O-phospho-L-serine at 12
  p-S317,S345-CHEK1: with O-phospho-L-serine at 317, O-phospho-L-serine at 345
PMID: 23954429, 27160911

Reaction 10: E2F6 forms the PRC1L4 complex
Reaction: PCGF6 + CBX3 + E2F6 + L3MBTL2 + RING1,RNF2 → PRC1L4
Location: nucleoplasm
Where:
  PRC1L4 = complex of PCGF6, CBX3, E2F6, L3MBTL2, RING1,RNF2
PMID: 21596310

Genes (23): CBX3, CHEK1, COMMD3, E2F6, EED, EHMT1, EHMT2, EPC1, EZH2, L3MBTL2, MAX, MGA, PCGF2, PCGF6, PHC1, PHC3, RING1, RNF2, RYBP, SUZ12, TFDP1, TFDP2, YAF2